Organism: Cucumis sativus
Source: MapMan bin assignment (MapMan store resource 536)

Genes assigned to this bin (2):
- csav3_2g001240
- csav3_7g034530

MapMan bin: Protein biosynthesis > ribosome biogenesis > small ribosomal subunit (SSU) > SSU proteome > component uS3
Identifier: 17.1.3.1.3
Parent bin: Protein biosynthesis > ribosome biogenesis > small ribosomal subunit (SSU) > SSU proteome
